Alternate Carbon Metabolism in Oleiagrimonas soli 3 5X
Subsystem of EMBL GEMs Oleiagrimonas soli 3 5X, a genome-scale metabolic model of Oleiagrimonas soli 3 5X. It holds 54 reactions and 45 genes.
The model file names no subsystems; reactions are grouped by the subsystem or pathway that their identifiers have in BiGG, VMH, KEGG or MetaCyc, so a group may be only a fragment of its pathway.

reaction | equation | compartment | EC | gene rule | PMID
5-dehydro-D-gluconate reductase | 5-Dehydro-D-gluconate + H+ + NADPH ⇌ D-Gluconate + NADP+ | cytosol | 1.1.1.69 | WP_052394564.1 | -
Gluconokinase | ATP + D-Gluconate → 6-Phospho-D-gluconate + ADP + H+ | cytosol | 2.7.1.12 | WP_043100481.1 | -
Arabinose-5-phosphate isomerase | D-Ribulose 5-phosphate ⇌ D-Arabinose 5-phosphate | cytosol | 5.3.1.13 | WP_043101980.1 | -
N-acetylmuramate 6-phosphate hydrolase | N-acetylmuramate 6-phosphate + H2O → N-Acetyl-D-glucosamine 6-phosphate + D-Lactate | cytosol | 4.2.1.126 | - | -
N-acetylglucosamine-6-phosphate deacetylase | N-Acetyl-D-glucosamine 6-phosphate + H2O → Acetate + D-Glucosamine 6-phosphate | cytosol | 3.5.1.25 | WP_043101349.1 | -
N-acetylmannosamine 6-phosphate epimerase | N-Acetyl-D-mannosamine 6-phosphate ⇌ N-Acetyl-D-glucosamine 6-phosphate | cytosol | 5.1.3.9 | - | -
Adenosine hydrolase | Adenosine + H2O → Adenine + D-Ribose | cytosol | 3.2.2.8 | WP_043102451.1 | -
Ribokinase | ATP + D-Ribose → ADP + H+ + Alpha-D-Ribose 5-phosphate | cytosol | 2.7.1.15 | WP_043102287.1 | -
Alcohol dehydrogenase (glycerol) | D-Glyceraldehyde + H+ + NADH ⇌ Glycerol + NAD+ | cytosol | 1.1.1.72 | WP_043099151.1 | -
Glycerol kinase | ATP + Glycerol → ADP + Glycerol 3-phosphate + H+ | cytosol | 2.7.1.30 | WP_043102699.1 | -
Glycerol-3-phosphate dehydrogenase (NADP) | Glycerol 3-phosphate + NADP+ ⇌ Dihydroxyacetone phosphate + H+ + NADPH | cytosol | 1.1.1.94 | WP_043098977.1 | -
Aldehyde dehydrogenase (acetaldehyde, NAD) | Acetaldehyde + H2O + NAD+ → Acetate + 2 H+ + NADH | cytosol | 1.2.1.5 | WP_043099217.1 or WP_043101376.1 | -
Aldehyde dehydrogenase (acetaldehyde, NADP) | Acetaldehyde + H2O + NADP+ → Acetate + 2 H+ + NADPH | cytosol | 1.2.1.5 | WP_043099217.1 | -
N-acetyl-D-mannosamine kinase | N-Acetyl-D-mannosamine + ATP → N-Acetyl-D-mannosamine 6-phosphate + ADP + H+ | cytosol | 2.7.1.60 | WP_043103784.1 | -
L-fucose isomerase | D Arabinose ⇌ D-Ribulose | cytosol | 5.3.1.3 | WP_043101444.1 | -
Arginine deiminase | L-Arginine + H2O → L-Citrulline + Ammonium | cytosol | 3.5.3.6 | WP_043099475.1 | -
3,5-cyclic-nucleotide phosphodiesterase | H2O + Cyclic diguanosine monophosphate → H+ + 5-Phosphoguanylyl(3->5)guanosine | cytosol | - | WP_043099649.1 or WP_043100617.1 or WP_043100862.1 or WP_043101115.1 or WP_043102211.1 or WP_052394689.1 or WP_081945178.1 or WP_081945221.1 | -
Cytidine hydrolase | Cytidine + H2O → Cytosine + D-Ribose | cytosol | 3.2.2.8 | WP_043102451.1 | -
D(-)-tartrate dehydratase | D-tartrate → H2O + Oxaloacetate | cytosol | 4.2.1.81 | WP_043104290.1 | -
2-methylcitrate synthase | H2O + Oxaloacetate + Propanoyl-CoA → 2-Methylcitrate + CoA + H+ | cytosol | 2.3.3.5 | WP_043101720.1 | -
2-methylcitrate dehydratase | 2-Methylcitrate → Cis-2-Methylaconitate + H2O | cytosol | 4.2.1.79 | WP_043101713.1 | -
2-methylisocitrate dehydratase | Cis-2-Methylaconitate + H2O ⇌ Methylisocitrate | cytosol | 4.2.1.99 | WP_043101046.1 | -
Methylisocitrate lyase | Methylisocitrate ⇌ Pyruvate + Succinate | cytosol | 4.1.3.30 | WP_043101723.1 | -
2-dehydro-3-deoxy-6-phosphogalactonate aldolase | 2-Dehydro-3-deoxy-D-galactonate 6-phosphate ⇌ Glyceraldehyde 3-phosphate + Pyruvate | cytosol | 4.1.2.55 | WP_043099230.1 | -
Galactonate dehydratase | D-Galactonate → 2-Dehydro-3-deoxy-D-galactonate + H2O | cytosol | 4.2.1.6 | WP_043099228.1 or WP_043099230.1 | -
2-dehydro-3-deoxygalactonokinase | 2-Dehydro-3-deoxy-D-galactonate + ATP → 2-Dehydro-3-deoxy-D-galactonate 6-phosphate + ADP + H+ | cytosol | 2.7.1.58 | WP_043099232.1 | -
A-galactosidase (melibiose) | H2O + Melibiose → D-Galactose + D-Glucose | cytosol | 3.2.1.22 | WP_043102522.1 | -
Galactokinase | ATP + D-Galactose ⇌ ADP + Alpha-D-Galactose 1-phosphate + H+ | cytosol | 2.7.1.6 | - | -
UDPglucose--hexose-1-phosphate uridylyltransferase | Alpha-D-Galactose 1-phosphate + UDPglucose ⇌ D-Glucose 1-phosphate + UDPgalactose | cytosol | 2.7.7.12 | - | -
Phosphoglucomutase | D-Glucose 1-phosphate ⇌ D-Glucose 6-phosphate | cytosol | 5.4.2.5 | WP_043098971.1 or WP_052394433.1 | -
UDPglucose 4-epimerase | UDPglucose ⇌ UDPgalactose | cytosol | 5.1.3.2 | WP_043099023.1 or WP_043099798.1 | -
Hexokinase (D-mannose:ATP) | ATP + D-Mannose → ADP + H+ + D-Mannose 6-phosphate | cytosol | 2.7.1.7 | - | -
Mannose-6-phosphate isomerase | D-Mannose 6-phosphate ⇌ D-Fructose 6-phosphate | cytosol | 5.3.1.8 | WP_043099964.1 | -
Phosphomannomutase | D-Mannose 1-phosphate ⇌ D-Mannose 6-phosphate | cytosol | 5.4.2.8 | WP_043098788.1 or WP_043099964.1 | -
B-galactosidase | H2O + Lactose → D-Galactose + D-Glucose | cytosol | 3.2.1.23 | WP_081945156.1 | -
B-galactosidase | H2O + Lactose → D-Galactose + D-Glucose | periplasm | 3.2.1.23 | WP_081945156.1 | -
Lactaldehyde dehydrogenase | H2O + L-Lactaldehyde + NAD+ → 2 H+ + L-Lactate + NADH | cytosol | 1.2.1.22 | WP_043099151.1 or WP_043099217.1 | -
Maltodextrin glucosidase (maltoheptaose) | H2O + Maltoheptaose → D-Glucose + Maltohexaose | cytosol | 3.2.1.20 | WP_043102512.1 or WP_043102522.1 or WP_043102525.1 | -
Maltodextrin glucosidase (maltohexaose) | H2O + Maltohexaose → D-Glucose + Maltopentaose | cytosol | 3.2.1.20 | WP_043102512.1 or WP_043102522.1 or WP_043102525.1 | -
Maltodextrin glucosidase (maltopentaose) | H2O + Maltopentaose → D-Glucose + Maltotetraose | cytosol | 3.2.1.74 | WP_043102512.1 or WP_043102522.1 or WP_043102525.1 | -
Maltodextrin glucosidase (maltotetraose) | H2O + Maltotetraose → D-Glucose + Maltotriose | cytosol | - | WP_043102512.1 or WP_043102522.1 or WP_043102525.1 | -
Maltodextrin glucosidase (maltotriose) | H2O + Maltotriose → D-Glucose + Maltose | cytosol | 3.2.1.20 | WP_043102512.1 or WP_043102522.1 or WP_043102525.1 | -
Maltose trehalose isomerase | Trehalose ⇌ Maltose | cytosol | 5.4.99.16 | WP_043102537.1 | -
Phosphoglycolate phosphatase | 2-Phosphoglycolate + H2O → Glycolate + Phosphate | cytosol | 3.1.3.18 | WP_043098971.1 or WP_043100412.1 or WP_052394621.1 | -
Pyruvate synthase | 2-Oxobutanoate + CoA + Ferredoxin (oxidized form 4:2) ⇌ CO2 + H+ + Propanoyl-CoA + Ferredoxin (reduced form 4:2) | cytosol | - | - | -
3-methyl-2-oxopentanoate dehydrogenase (ferredoxin) | (S)-3-Methyl-2-oxopentanoate + CoA + Ferredoxin (oxidized form 4:2) ⇌ CO2 + H+ + 2-Methylbutanoyl-CoA + Ferredoxin (reduced form 4:2) | cytosol | - | - | -
Propanediol dehydratase | (S)-Propane-1,2-diol → H2O + Propanal | cytosol | 4.2.1.28 | - | -
Aldehyde dehydrogenase (propanal, NADP) | H2O + NADP+ + Propanal → 2 H+ + NADPH + Propionate (n-C3:0) | cytosol | - | WP_043099217.1 | -
Acetate-CoA ligase (ADP-forming) | ATP + CoA + Propionate (n-C3:0) → ADP + Phosphate + Propanoyl-CoA | cytosol | 6.2.1.13 | WP_043098899.1 | -
Sucrose hydrolyzing enzyme | H2O + Sucrose → D-Fructose + D-Glucose | cytosol | 3.2.1.48 | WP_043102512.1 | -
Hexokinase (D-fructose:ATP) | ATP + D-Fructose → ADP + D-Fructose 6-phosphate + H+ | cytosol | 2.7.1.4 | WP_043100664.1 | -
Trehalose-6-phosphate hydrolase | H2O + Alpha,alpha'-Trehalose 6-phosphate → D-Glucose 6-phosphate + D-Glucose | cytosol | 3.2.1.93 | WP_043102512.1 | -
Alpha,alpha-trehalase (periplasm) | H2O + Trehalose → 2 D-Glucose | periplasm | 3.2.1.28 | - | -
Uridine hydrolase | H2O + Uridine → D-Ribose + Uracil | cytosol | 3.2.2.3 | WP_043102451.1 | -

Genes: WP_052394564.1, WP_043101980.1, WP_043098899.1, WP_043102451.1, WP_043101349.1, WP_043099151.1, WP_043099217.1, WP_043101376.1, WP_043103784.1, WP_043101444.1, WP_043099475.1, WP_043099649.1, WP_043100617.1, WP_043100862.1, WP_043101115.1, WP_043102211.1, WP_052394689.1, WP_081945178.1, WP_081945221.1, WP_043099232.1, WP_043099230.1, WP_043104290.1, WP_043098977.1, WP_043099228.1, WP_043102522.1, WP_043102699.1, WP_043100481.1, WP_043100664.1, WP_081945156.1, WP_043099964.1, WP_043101713.1, WP_043101723.1, WP_043101720.1, WP_043101046.1, WP_043102512.1, WP_043102525.1, WP_043102537.1, WP_043098971.1, WP_043100412.1, WP_052394621.1, WP_052394433.1, WP_043098788.1, WP_043102287.1, WP_043099023.1, WP_043099798.1